Cellular respiration > oxidative phosphorylation > cytochrome c oxidase complex > components > COX6a component
Galdieria sulphuraria, MapMan bin assignment (Mercator4 X4, Ensembl Plants 39)

Identifier: 2.4.5.1.6
Parent bin: Cellular respiration > oxidative phosphorylation > cytochrome c oxidase complex > components

Genes assigned to this bin (1):
- Gasu_11790 (uncharacterized protein)
